Organism: Lysobacter arseniciresistens ZS79. Proteins placed by automatic annotation (unreviewed entries).

Sub-pathway: glutathione from L-cysteine and L-glutamate
Step 2 of 2: glutathione synthase (EC 6.3.2.3). Genes: gshB (N799_02635, A0A0A0F0C0)
  gamma-L-glutamyl-L-cysteine + glycine + ATP = glutathione + ADP + phosphate + H(+) [RHEA:13557]

Pathway: glutathione biosynthesis (sulfur metabolism) in Lysobacter arseniciresistens ZS79.
